# Arginine and proline metabolism - Paenimyroides aestuarii
KEGG pathway paae00330
Organism: Paenimyroides aestuarii (Prokaryotes > Bacteria > Bacteroidota > Paenimyroides)
Projected from a reference pathway through KEGG orthologs, so not all of it need apply to this organism.
Class: Metabolism > Amino acid metabolism

[Polyamine biosynthesis, arginine => agmatine => putrescine => spermidine (module M00133, complete in this genome)]
1. L-Arginine => Agmatine. L-Arginine <=> Agmatine + CO2 (R00566, EC 4.1.1.19). Catalysed by arginine decarboxylase: NPX36_13165.
2. Agmatine => Putrescine. Agmatine + H2O <=> Putrescine + Urea (R01157, EC 3.5.3.11). Catalysed by agmatinase: NPX36_12365.
3. New starting compound: S-Adenosyl-L-methionine => S-Adenosylmethioninamine. S-Adenosyl-L-methionine + H+ <=> S-Adenosylmethioninamine + CO2 (R00178, EC 4.1.1.50). Catalysed by S-adenosylmethionine decarboxylase: NPX36_05755.
4. S-Adenosylmethioninamine + Putrescine => Spermidine. S-Adenosylmethioninamine + Putrescine <=> 5'-Methylthioadenosine + Spermidine (R01920, EC 2.5.1.16). Catalysed by spermidine synthase: NPX36_05740.

[Proline degradation, proline => glutamate (module M00970, complete in this genome)]
1. L-Proline => (S)-1-Pyrroline-5-carboxylate. L-Proline + Quinone <=> (S)-1-Pyrroline-5-carboxylate + Hydroquinone (R01253, EC 1.5.5.2). Catalysed by proline dehydrogenase: NPX36_13175.
2. (S)-1-Pyrroline-5-carboxylate <=> L-Glutamate 5-semialdehyde. L-Glutamate 5-semialdehyde <=> (S)-1-Pyrroline-5-carboxylate + H2O (R03314). Non-enzymatic.
3. L-Glutamate 5-semialdehyde => L-Glutamate. L-Glutamate 5-semialdehyde + NADP+ + H2O <=> L-Glutamate + NADPH + H+ (R13148, EC 1.2.1.88). Catalysed by 1-pyrroline-5-carboxylate dehydrogenase: pruA (NPX36_00435).

[Further reactions]
  N4-Acetylaminobutanal => 4-Acetamidobutanoate. N4-Acetylaminobutanal + NAD+ + H2O <=> 4-Acetamidobutanoate + NADH + H+ (R05050, EC 1.2.1.3). Catalysed by aldehyde dehydrogenase (NAD+): NPX36_07930.
  L-Ornithine <=> L-Glutamate 5-semialdehyde. L-Ornithine + 2-Oxoglutarate <=> L-Glutamate 5-semialdehyde + L-Glutamate (R00667, EC 2.6.1.13). Catalysed by ornithine--oxo-acid transaminase: rocD (NPX36_11805).
  4-Aminobutyraldehyde => 4-Aminobutanoate. 4-Aminobutyraldehyde + NADP+ + H2O <=> 4-Aminobutanoate + NADPH + H+ (R01986, EC 1.2.1.3). Catalysed by aldehyde dehydrogenase (NAD+): NPX36_07930.
  4-Aminobutyraldehyde => 4-Aminobutanoate. 4-Aminobutyraldehyde + NAD+ + H2O <=> 4-Aminobutanoate + NADH + H+ (R02549, EC 1.2.1.3). Catalysed by aldehyde dehydrogenase (NAD+): NPX36_07930.
  Putrescine => N-Acetylputrescine. Acetyl-CoA + Putrescine <=> CoA + N-Acetylputrescine (R01154, EC 2.3.1.57). Catalysed by diamine N-acetyltransferase: NPX36_00750.
  L-Glutamate 5-semialdehyde => L-Glutamate. L-Glutamate 5-semialdehyde + NAD+ + H2O <=> L-Glutamate + NADH + H+ (R00245, EC 1.2.1.88). Catalysed by 1-pyrroline-5-carboxylate dehydrogenase: pruA.
  (S)-1-Pyrroline-5-carboxylate => L-Glutamate. (S)-1-Pyrroline-5-carboxylate + NAD+ + 2 H2O <=> L-Glutamate + NADH + H+ (R00707, EC 1.2.1.88). Catalysed by 1-pyrroline-5-carboxylate dehydrogenase: pruA.
  L-4-Hydroxyglutamate semialdehyde => L-erythro-4-Hydroxyglutamate. L-erythro-4-Hydroxyglutamate + NADH + H+ <=> L-4-Hydroxyglutamate semialdehyde + NAD+ + H2O (R05051, EC 1.2.1.88). Catalysed by 1-pyrroline-5-carboxylate dehydrogenase: pruA.
  L-erythro-4-Hydroxyglutamate => (4R)-4-Hydroxy-2-oxoglutarate. L-erythro-4-Hydroxyglutamate + 2-Oxoglutarate <=> (4R)-4-Hydroxy-2-oxoglutarate + L-Glutamate (R05052, EC 2.6.1.1). Catalysed by aspartate aminotransferase: NPX36_00085, NPX36_11365.
  L-1-Pyrroline-3-hydroxy-5-carboxylate => L-erythro-4-Hydroxyglutamate. L-1-Pyrroline-3-hydroxy-5-carboxylate + NAD+ + 2 H2O <=> L-erythro-4-Hydroxyglutamate + NADH + H+ (R04444, EC 1.2.1.88). Catalysed by 1-pyrroline-5-carboxylate dehydrogenase: pruA.
  L-1-Pyrroline-3-hydroxy-5-carboxylate => L-erythro-4-Hydroxyglutamate. L-1-Pyrroline-3-hydroxy-5-carboxylate + NADP+ + 2 H2O <=> L-erythro-4-Hydroxyglutamate + NADPH + H+ (R04445, EC 1.2.1.88). Catalysed by 1-pyrroline-5-carboxylate dehydrogenase: pruA.

[Modules complete in this genome]
  Polyamine biosynthesis, arginine => agmatine => putrescine => spermidine (M00133)
  Proline degradation, proline => glutamate (M00970)
